Pathway: Arginine and proline metabolism - Ralstonia wenshanensis
KEGG pathway rwe00330
Organism: Ralstonia wenshanensis (Prokaryotes > Bacteria > Betaproteobacteria > Ralstonia)
Genes are placed on KEGG's reference pathway by orthology. The organism may not use every step.
Only part of this genome's gene assignments is listed here.
Class: Metabolism > Amino acid metabolism

Proline biosynthesis, glutamate => proline (module M00015, complete in this genome):
(1) L-Glutamate => L-Glutamyl 5-phosphate. ATP + L-Glutamate <=> ADP + L-Glutamyl 5-phosphate (R00239, EC 2.7.2.11). Catalysed by glutamate 5-kinase: KOL96_20910.
(2) L-Glutamyl 5-phosphate => L-Glutamate 5-semialdehyde. L-Glutamate 5-semialdehyde + Orthophosphate + NADP+ <=> L-Glutamyl 5-phosphate + NADPH + H+ (R03313, EC 1.2.1.41). Catalysed by glutamate-5-semialdehyde dehydrogenase: KOL96_20485.
(3) L-Glutamate 5-semialdehyde <=> (S)-1-Pyrroline-5-carboxylate. L-Glutamate 5-semialdehyde <=> (S)-1-Pyrroline-5-carboxylate + H2O (R03314). Non-enzymatic.
(4) (S)-1-Pyrroline-5-carboxylate <=> L-Proline. L-Proline + NADP+ <=> (S)-1-Pyrroline-5-carboxylate + NADPH + H+ (R01251, EC 1.5.1.2). Catalysed by pyrroline-5-carboxylate reductase: KOL96_20325.

Proline degradation, proline => glutamate (module M00970, complete in this genome):
(1) L-Proline => (S)-1-Pyrroline-5-carboxylate. L-Proline + Quinone <=> (S)-1-Pyrroline-5-carboxylate + Hydroquinone (R01253, EC 1.5.5.2). Catalysed by RHH-type transcriptional regulator, proline utilization regulon repressor / proline dehydrogenase / delta 1-pyrroline-5-carboxylate dehydrogenase: putA (KOL96_23055).
(2) (S)-1-Pyrroline-5-carboxylate <=> L-Glutamate 5-semialdehyde. L-Glutamate 5-semialdehyde <=> (S)-1-Pyrroline-5-carboxylate + H2O (R03314). Non-enzymatic.
(3) L-Glutamate 5-semialdehyde => L-Glutamate. L-Glutamate 5-semialdehyde + NADP+ + H2O <=> L-Glutamate + NADPH + H+ (R13148, EC 1.2.1.88). Catalysed by RHH-type transcriptional regulator, proline utilization regulon repressor / proline dehydrogenase / delta 1-pyrroline-5-carboxylate dehydrogenase: putA.

Proline metabolism (module M00972, partly present):
(1) L-Ornithine <=> L-Glutamate 5-semialdehyde. L-Ornithine + 2-Oxoglutarate <=> L-Glutamate 5-semialdehyde + L-Glutamate (R00667, EC 2.6.1.13). Catalysed by ornithine--oxo-acid transaminase: rocD (KOL96_08240).
(2) L-Glutamate 5-semialdehyde <=> (S)-1-Pyrroline-5-carboxylate. L-Glutamate 5-semialdehyde <=> (S)-1-Pyrroline-5-carboxylate + H2O (R03314). Non-enzymatic.
(3) (S)-1-Pyrroline-5-carboxylate <=> L-Proline. L-Proline + NAD+ <=> (S)-1-Pyrroline-5-carboxylate + NADH + H+ (R01248, EC 1.5.1.2). Catalysed by pyrroline-5-carboxylate reductase: KOL96_20325. Alternatively: Reaction R01251 (KOL96_20325), as in step 4 of module M00015.
(4) L-Proline => (S)-1-Pyrroline-5-carboxylate. Reaction R01253 (putA), as in step 1 of module M00970.

Polyamine biosynthesis, arginine => agmatine => putrescine => spermidine (module M00133, partly present):
(1) L-Arginine => Agmatine. L-Arginine <=> Agmatine + CO2 (R00566, EC 4.1.1.19). Catalysed by arginine decarboxylase: KOL96_18925.
(2) Agmatine => Putrescine. Reaction R01157.
(3) New starting compound: S-Adenosyl-L-methionine => S-Adenosylmethioninamine. S-Adenosyl-L-methionine + H+ <=> S-Adenosylmethioninamine + CO2 (R00178, EC 4.1.1.50). Catalysed by S-adenosylmethionine decarboxylase: speD (KOL96_02355).
(4) S-Adenosylmethioninamine + Putrescine => Spermidine. S-Adenosylmethioninamine + Putrescine <=> 5'-Methylthioadenosine + Spermidine (R01920, EC 2.5.1.16). Catalysed by spermidine synthase: KOL96_02380.

Further reactions:
  N4-Acetylaminobutanal => 4-Acetamidobutanoate. N4-Acetylaminobutanal + NAD+ + H2O <=> 4-Acetamidobutanoate + NADH + H+ (R05050, EC 1.2.1.3). Catalysed by aldehyde dehydrogenase (NAD+): KOL96_00845, KOL96_06455, KOL96_14965, KOL96_18845.
  L-Arginine => L-Ornithine. L-Arginine + H2O <=> L-Ornithine + Urea (R00551, EC 3.5.3.1). Catalysed by arginase: KOL96_08235.
  4-Guanidinobutanamide => 4-Guanidinobutanoate. 4-Guanidinobutanamide + H2O <=> 4-Guanidinobutanoate + Ammonia (R03180, EC 3.5.1.4). Catalysed by amidase: KOL96_05115, KOL96_15190.
  4-Guanidinobutanoate <=> 4-Aminobutanoate. 4-Guanidinobutanoate + H2O <=> 4-Aminobutanoate + Urea (R01990, EC 3.5.3.7). Catalysed by guanidinobutyrase: speB (KOL96_18775).
  4-Aminobutyraldehyde => 4-Aminobutanoate. 4-Aminobutyraldehyde + NADP+ + H2O <=> 4-Aminobutanoate + NADPH + H+ (R01986, EC 1.2.1.3). Catalysed by aldehyde dehydrogenase (NAD+): KOL96_00845, KOL96_06455, KOL96_14965, KOL96_18845.
  4-Aminobutyraldehyde => 4-Aminobutanoate. 4-Aminobutyraldehyde + NAD+ + H2O <=> 4-Aminobutanoate + NADH + H+ (R02549, EC 1.2.1.3). Catalysed by aldehyde dehydrogenase (NAD+): KOL96_00845, KOL96_06455, KOL96_14965, KOL96_18845.
  Putrescine => N-Acetylputrescine. Acetyl-CoA + Putrescine <=> CoA + N-Acetylputrescine (R01154, EC 2.3.1.57). Catalysed by diamine N-acetyltransferase: speG (KOL96_01315).
  L-Glutamate 5-semialdehyde => L-Glutamate. L-Glutamate 5-semialdehyde + NAD+ + H2O <=> L-Glutamate + NADH + H+ (R00245, EC 1.2.1.88). Catalysed by RHH-type transcriptional regulator, proline utilization regulon repressor / proline dehydrogenase / delta 1-pyrroline-5-carboxylate dehydrogenase: putA.
  (S)-1-Pyrroline-5-carboxylate => L-Glutamate. (S)-1-Pyrroline-5-carboxylate + NAD+ + 2 H2O <=> L-Glutamate + NADH + H+ (R00707, EC 1.2.1.88). Catalysed by RHH-type transcriptional regulator, proline utilization regulon repressor / proline dehydrogenase / delta 1-pyrroline-5-carboxylate dehydrogenase: putA.
  L-Proline => Hydroxyproline. L-Proline + 2-Oxoglutarate + Oxygen <=> Hydroxyproline + Succinate + CO2 (R01252, EC 1.14.11.2). Catalysed by prolyl 4-hydroxylase: KOL96_20885.
  L-1-Pyrroline-3-hydroxy-5-carboxylate => Hydroxyproline. Hydroxyproline + NAD+ <=> L-1-Pyrroline-3-hydroxy-5-carboxylate + NADH + H+ (R03291, EC 1.5.1.2). Catalysed by pyrroline-5-carboxylate reductase: KOL96_20325.
  L-1-Pyrroline-3-hydroxy-5-carboxylate => Hydroxyproline. Hydroxyproline + NADP+ <=> L-1-Pyrroline-3-hydroxy-5-carboxylate + NADPH + H+ (R03293, EC 1.5.1.2). Catalysed by pyrroline-5-carboxylate reductase: KOL96_20325.
  L-4-Hydroxyglutamate semialdehyde => L-erythro-4-Hydroxyglutamate. L-erythro-4-Hydroxyglutamate + NADH + H+ <=> L-4-Hydroxyglutamate semialdehyde + NAD+ + H2O (R05051, EC 1.2.1.88). Catalysed by RHH-type transcriptional regulator, proline utilization regulon repressor / proline dehydrogenase / delta 1-pyrroline-5-carboxylate dehydrogenase: putA.
  L-erythro-4-Hydroxyglutamate => (4R)-4-Hydroxy-2-oxoglutarate. L-erythro-4-Hydroxyglutamate + 2-Oxoglutarate <=> (4R)-4-Hydroxy-2-oxoglutarate + L-Glutamate (R05052, EC 2.6.1.1). Catalysed by aspartate aminotransferase: KOL96_11320.
  L-erythro-4-Hydroxyglutamate => (4R)-4-Hydroxy-2-oxoglutarate. D-Aspartate + (4R)-4-Hydroxy-2-oxoglutarate <=> Oxaloacetate + L-erythro-4-Hydroxyglutamate (R05053, EC 2.6.1.21). Catalysed by D-alanine transaminase: KOL96_07490.
  L-1-Pyrroline-3-hydroxy-5-carboxylate => L-erythro-4-Hydroxyglutamate. L-1-Pyrroline-3-hydroxy-5-carboxylate + NAD+ + 2 H2O <=> L-erythro-4-Hydroxyglutamate + NADH + H+ (R04444, EC 1.2.1.88). Catalysed by RHH-type transcriptional regulator, proline utilization regulon repressor / proline dehydrogenase / delta 1-pyrroline-5-carboxylate dehydrogenase: putA.
  L-1-Pyrroline-3-hydroxy-5-carboxylate => L-erythro-4-Hydroxyglutamate. L-1-Pyrroline-3-hydroxy-5-carboxylate + NADP+ + 2 H2O <=> L-erythro-4-Hydroxyglutamate + NADPH + H+ (R04445, EC 1.2.1.88). Catalysed by RHH-type transcriptional regulator, proline utilization regulon repressor / proline dehydrogenase / delta 1-pyrroline-5-carboxylate dehydrogenase: putA.
  1-Pyrroline-2-carboxylate => L-Proline. L-Proline + NAD+ <=> 1-Pyrroline-2-carboxylate + NADH + H+ (R01246, EC 1.5.1.1). Catalysed by 1-piperideine-2-carboxylate/1-pyrroline-2-carboxylate reductase [NAD(P)H]: KOL96_23325.
  1-Pyrroline-2-carboxylate => L-Proline. L-Proline + NADP+ <=> 1-Pyrroline-2-carboxylate + NADPH + H+ (R01249, EC 1.5.1.1). Catalysed by 1-piperideine-2-carboxylate/1-pyrroline-2-carboxylate reductase [NAD(P)H]: KOL96_23325.
  Peptide => L-Proline. Peptide + H2O <=> L-Proline + Peptide (R00135, EC 3.4.11.5). Catalysed by proline iminopeptidase: pip (KOL96_04525), KOL96_18670.

Modules complete in this genome:
  Proline biosynthesis, glutamate => proline (M00015)
  Proline degradation, proline => glutamate (M00970)
